D-ribose degradation in Burkholderia lata

Class: Carbohydrate metabolism. Proteins placed by automatic annotation (unreviewed entries).

Sub-pathway: D-ribose 5-phosphate from beta-D-ribopyranose
Step 2 of 2: ribokinase (EC 2.7.1.15). Genes: rbsK (Bcep18194_A4749, Q39GS2), rbsK (Bcep18194_C7623, Q39LJ9)
  D-ribose + ATP = D-ribose 5-phosphate + ADP + H(+) [RHEA:13697]

Not placed at a step:
Member: deoxyribokinase (EC 2.7.1.229). Genes: deoK (Bcep18194_C6906, Q39NL4)
  2-deoxy-D-ribose + ATP = 2-deoxy-D-ribose 5-phosphate + ADP + H(+) [RHEA:30871]
